GMP biosynthesis via salvage pathway in Streptococcus oralis subsp. oralis

Class: Purine metabolism. Proteins placed by automatic annotation (unreviewed entries).

Sub-pathway: GMP from guanine
Step 1 of 1: hypoxanthine phosphoribosyltransferase (EC 2.4.2.8). Genes: B7712_10255 (A0A1X1GJG5)
  GMP + diphosphate = guanine + 5-phospho-alpha-D-ribose 1-diphosphate [RHEA:25424]
  IMP + diphosphate = hypoxanthine + 5-phospho-alpha-D-ribose 1-diphosphate [RHEA:17973]
